# Protein processing in endoplasmic reticulum - Methanoculleus bourgensis MAB1
KEGG pathway mema04141
Organism: Methanoculleus bourgensis MAB1 (Prokaryotes > Archaea > Methanobacteriota > Methanoculleus)
Derived from the reference map by orthology, which does not show that the pathway is active here.
Class: Genetic Information Processing > Folding, sorting and degradation

[Genes]
* MMAB1_0243: conserved protein of unknown function [K07342]
* MMAB1_1641: Cell division cycle protein 48 homolog AF_1297 (fragment) [K13525]
* MMAB1_0305: Heat shock protein HSP20 [K13993]
* MMAB1_0347: Small heat shock protein C4 [K13993]
* MMAB1_0818: Small heat shock protein C4 [K13993]
* MMAB1_1644: Small heat shock protein (HSP20-1) (fragment) [K13993]
* MMAB1_1882: Methanoculleus bourgensis MS2 complete genome [K03237]
